Organism: Tautonia sociabilis. Proteins placed by automatic annotation (unreviewed entries).

Sub-pathway: 1-deoxy-D-xylulose 5-phosphate from D-glyceraldehyde 3-phosphate and pyruvate
Step 1 of 1: 1-deoxy-D-xylulose-5-phosphate synthase (EC 2.2.1.7). Genes: dxs (TsocGM_25315, A0A432MCY5)
  D-glyceraldehyde 3-phosphate + pyruvate + H(+) = 1-deoxy-D-xylulose 5-phosphate + CO2 [RHEA:12605]

Pathway: 1-deoxy-D-xylulose 5-phosphate biosynthesis (metabolic intermediate biosynthesis) in Tautonia sociabilis.
